poly-hydroxy fatty acids biosynthesis

Organism: Daucus carota subsp. Sativus
Source: CarrotCyc enzyme list, placed on PMN pathways by enzyme name (computationally predicted pathway/genome database)

Reaction steps:
1. α-linolenate + NADPH + dioxygen + H+ => (9Z,12Z)-15,16-epoxyoctadeca-9,12-dienoate + NADP+ + H2O (EC 1.14.13; RXN-12139)
   enzyme: linolenate epoxidase, encoded by DCAR_006370, DCAR_024941, DCAR_029237, DCAR_029236, DCAR_019013
2. (9Z,12Z)-15,16-epoxyoctadeca-9,12-dienoate + H2O => (9Z,12Z)-15,16-dihydroxyoctadeca-9,12-dienoate (EC 3.3.2.10; RXN-12140)
   no enzyme is linked to this step in the database
3. α-linolenate + dioxygen + NADPH + H+ => (12Z,15Z)-9,10-epoxyoctadeca-12,15-dienoate + NADP+ + H2O (EC 1.14.13; RXN-12137)
   enzyme: linolenate epoxidase, encoded by DCAR_006370, DCAR_024941, DCAR_029237, DCAR_029236, DCAR_019013
4. (12Z,15Z)-9,10-epoxyoctadeca-12,15-dienoate + H2O => (12Z,15Z)-9,10-dihydroxyoctadeca-12,15-dienoate (EC 3.3.2.10; RXN-12141)
   no enzyme is linked to this step in the database
5. α-linolenate + dioxygen + NADPH + H+ => (9Z,15Z)-12,13-epoxy-octadeca-9,15-dienoate + NADP+ + H2O (EC 1.14.13; RXN-12138)
   enzyme: linolenate epoxidase, encoded by DCAR_006370, DCAR_024941, DCAR_029237, DCAR_029236, DCAR_019013
6. (9Z,15Z)-12,13-epoxy-octadeca-9,15-dienoate + H2O => (9Z,15Z)-12,13-dihydroxyoctadeca-9,15-dienoate (EC 3.3.2.10; RXN-12142)
   no enzyme is linked to this step in the database
7. a [glycerolipid]-linoleate + 2 ferrocytochrome b5 + dioxygen + 2 H+ => a [glycerolipid]-vernolate + 2 ferricytochrome b5 + H2O (EC 1.14.18; RXN-9703)
   enzyme: linoleate 12-epoxygenase, encoded by DCAR_006370, DCAR_024941, DCAR_029237, DCAR_029236, DCAR_019013
8. vernolate + NADPH + dioxygen + H+ => 9,10-12,13-diepoxyoctadecanoate + NADP+ + H2O (EC 1.14.13; RXN-12136)
   enzyme: vernolate expoxidase, encoded by DCAR_006370, DCAR_024941, DCAR_029237, DCAR_029236, DCAR_019013
9. vernolate + H2O => (9Z)-12,13-dihydroxyoctadeca-9-enoate (EC 3.3.2.10; RXN-12134)
   no enzyme is linked to this step in the database
10. (9Z)-12,13-dihydroxyoctadeca-9-enoate + dioxygen + NADPH + H+ => (9Z)-12,13,17-trihydroxyoctadeca-9-enoate + NADP+ + H2O (EC 1.14.13; RXN-12135)
   no enzyme is linked to this step in the database
11. oleate + NADPH + dioxygen + H+ => 9,10-epoxystearate + NADP+ + H2O (EC 1.14.13; RXN-12143)
   enzyme: oleate epoxidase, encoded by DCAR_006370, DCAR_024941, DCAR_029237, DCAR_029236, DCAR_019013

Genes (5): DCAR_006370, DCAR_024941, DCAR_029237, DCAR_029236, DCAR_019013

Identifier: PWY-6710
Synonyms: free fatty acid epoxidation via a P450
Pathway class: Hydroxylated Fatty Acid Biosynthesis
Linked pathways: 9,10-epoxystearate -> cutin biosynthesis
Evidence in the reference record: experimental
References: PMID 19120447

Summary (from the reference record of this pathway):
An Arabidopsis cytochrome P450, CYP77A4, was shown to catalyze expoxidation of free fatty acids, the first one of its kind characterized in plants [PMID 19120447]. The epoxides can be further metabolized by epoxide hydrolases and fatty acid hydroxylases to diols and poly-hydroxy fatty acids. Some of the derived metabolites are cutin monomers, i.e. 18-hydroxy-9,10-epoxystearate (see cutin biosynthesis), some others have antifungal properties possibly involved in plant defense, i.e. 12,13,17-trihydroxyoctadeca-9-enoate.
